MapMan bin: Protein modification > phosphorylation > TKL protein kinase superfamily > G-Lectin protein kinase families > protein kinase (SD-2)
Species: Lolium perenne
Database: MapMan bin assignment (PLAZA 5.0)
Identifier: 18.4.1.24.2
Parent bin: Protein modification > phosphorylation > TKL protein kinase superfamily > G-Lectin protein kinase families

Genes assigned to this bin (38):
V3.Lp_chr2_0G13904, V3.Lp_chr2_0G16652, V3.Lp_chr2_0G16672, V3.Lp_chr2_0G22994, V3.Lp_chr2_0G7074, V3.Lp_chr3_0G14504, V3.Lp_chr3_0G14506, V3.Lp_chr3_0G14516, V3.Lp_chr3_0G14526, V3.Lp_chr3_0G14528, V3.Lp_chr3_0G14534, V3.Lp_chr3_0G21378, V3.Lp_chr3_0G21508, V3.Lp_chr3_0G21532, V3.Lp_chr3_0G22890, V3.Lp_chr3_0G24804, V3.Lp_chr3_0G7822, V3.Lp_chr3_0G9240, V3.Lp_chr4_0G12996, V3.Lp_chr4_0G13004, V3.Lp_chr4_0G1736, V3.Lp_chr4_0G23180, V3.Lp_chr4_0G26556, V3.Lp_chr5_0G244, V3.Lp_chr5_0G8324,
V3.Lp_chr6_0G19058, V3.Lp_chr6_0G19066, V3.Lp_chr6_0G7584, V3.Lp_chr7_0.1G10204, V3.Lp_chr7_0.1G10830, V3.Lp_chr7_0.1G10848, V3.Lp_chr7_0.1G1294, V3.Lp_chr7_0.1G1296, V3.Lp_chr7_0.1G3276, V3.Lp_chr7_0.1G838, V3.Lp_chr7_0.1G8854, V3.Lp_chr7_0.1G8858, V3.Lp_chr7_0.1G9510
